Coenzyme A biosynthesis in Pseudomonas rhizosphaerae

Class: Cofactor biosynthesis. Proteins placed by automatic annotation (unreviewed entries).

Sub-pathway: CoA from (R)-pantothenate
Step 3 of 5: phosphopantothenoylcysteine decarboxylase (EC 4.1.1.36); phosphopantothenate--cysteine ligase (CTP) (EC 6.3.2.5). Genes: coaBC (LT40_16805, A0A089YTN0)
  N-[(R)-4-phosphopantothenoyl]-L-cysteine + H(+) = (R)-4'-phosphopantetheine + CO2 [RHEA:16793]
  (R)-4'-phosphopantothenate + L-cysteine + CTP = N-[(R)-4-phosphopantothenoyl]-L-cysteine + CMP + diphosphate + H(+) [RHEA:19397]
Step 4 of 5: pantetheine-phosphate adenylyltransferase (EC 2.7.7.3). Genes: coaD (LT40_14970, A0A089YQ88)
  (R)-4'-phosphopantetheine + ATP + H(+) = 3'-dephospho-CoA + diphosphate [RHEA:19801]
Step 5 of 5: dephospho-CoA kinase (EC 2.7.1.24). Genes: coaE (LT40_19905, A0A089Z1A7)
  3'-dephospho-CoA + ATP = ADP + CoA + H(+) [RHEA:18245]
